formaldehyde assimilation II (assimilatory RuMP Cycle) in Oribacterium sp. NK2B42
Subsystem of Oribacterium_sp._NK2B42_[OrispNK2B42_FD]-draft (thh32/MiMiC2), a genome-scale metabolic model of Oribacterium sp. NK2B42. It holds 26 reactions and 4 genes.

1. ATP:D-tagatose-6-phosphate 1-phosphotransferase (rxn02314_c0), EC 2.7.1.11
   ATP + D-Tagatose 6-phosphate → H+ + ADP + D-Tagatose 1,6-biphosphate  (cytosol)
   Genes: scaffold00002_24376_25338 or scaffold00068_346_1353

2. CTP:D-Tagatose 6-phosphate 1-phosphotransferase (rxn02315_c0), EC 2.7.1.11
   CTP + D-Tagatose 6-phosphate → H+ + CDP + D-Tagatose 1,6-biphosphate  (cytosol)
   Genes: scaffold00002_24376_25338 or scaffold00068_346_1353

3. UTP:D-Tagatose 6-phosphate 1-phosphotransferase (rxn02316_c0), EC 2.7.1.11
   UTP + D-Tagatose 6-phosphate → H+ + UDP + D-Tagatose 1,6-biphosphate  (cytosol)
   Genes: scaffold00002_24376_25338 or scaffold00068_346_1353

4. ITP:D-Tagatose 6-phosphate 1-phosphotransferase (rxn02317_c0), EC 2.7.1.11
   ITP + D-Tagatose 6-phosphate → H+ + IDP + D-Tagatose 1,6-biphosphate  (cytosol)
   Genes: scaffold00002_24376_25338 or scaffold00068_346_1353

5. CTP:D-fructose-6-phosphate 1-phosphotransferase (rxn15063_c0), EC 2.7.1.11
   CTP + 6-O-phosphonato-beta-D-fructofuranose → H+ + CDP + 1,6-di-O-phosphonato-beta-D-fructofuranose  (cytosol)
   Genes: scaffold00002_24376_25338 or scaffold00068_346_1353

6. UTP:D-fructose-6-phosphate 1-phosphotransferase (rxn15065_c0), EC 2.7.1.11
   UTP + 6-O-phosphonato-beta-D-fructofuranose → H+ + UDP + 1,6-di-O-phosphonato-beta-D-fructofuranose  (cytosol)
   Genes: scaffold00002_24376_25338 or scaffold00068_346_1353

7. ITP:D-fructose-6-phosphate 1-phosphotransferase (rxn15066_c0), EC 2.7.1.11
   ITP + 6-O-phosphonato-beta-D-fructofuranose → H+ + IDP + 1,6-di-O-phosphonato-beta-D-fructofuranose  (cytosol)
   Genes: scaffold00002_24376_25338 or scaffold00068_346_1353

8. ATP:D-fructose-6-phosphate 1-phosphotransferase (rxn15493_c0), EC 2.7.1.11
   ATP + 6-O-phosphonato-beta-D-fructofuranose → H+ + ADP + 1,6-di-O-phosphonato-beta-D-fructofuranose  (cytosol)
   Genes: scaffold00002_24376_25338 or scaffold00068_346_1353

9. ATP:D-fructose-6-phosphate 1-phosphotransferase (rxn00545_c0), EC 2.7.1.11
   ATP + D-fructose-6-phosphate → H+ + ADP + D-fructose-1,6-bisphosphate  (cytosol)
   Genes: scaffold00002_24376_25338 or scaffold00068_346_1353

10. CTP:D-fructose-6-phosphate 1-phosphotransferase (rxn00554_c0), EC 2.7.1.11
   CTP + D-fructose-6-phosphate → H+ + CDP + D-fructose-1,6-bisphosphate  (cytosol)
   Genes: scaffold00002_24376_25338 or scaffold00068_346_1353

11. UTP:D-fructose-6-phosphate 1-phosphotransferase (rxn00556_c0), EC 2.7.1.11
   UTP + D-fructose-6-phosphate → H+ + UDP + D-fructose-1,6-bisphosphate  (cytosol)
   Genes: scaffold00002_24376_25338 or scaffold00068_346_1353

12. ITP:D-fructose-6-phosphate 1-phosphotransferase (rxn00557_c0), EC 2.7.1.11
   ITP + D-fructose-6-phosphate → H+ + IDP + D-fructose-1,6-bisphosphate  (cytosol)
   Genes: scaffold00002_24376_25338 or scaffold00068_346_1353

13. D-Fructose 6-phosphate:D-glyceraldehyde-3-phosphate glycolaldehyde transferase (rxn00785_c0), EC 2.2.1.1
   D-fructose-6-phosphate + Glyceraldehyde3-phosphate ⇌ D-Xylulose5-phosphate + D-Erythrose4-phosphate  (cytosol)
   Genes: scaffold00011_55321_56232

14. Sedoheptulose-7-phosphate:D-glyceraldehyde-3-phosphate glycolaldehyde transferase (rxn01200_c0), EC 2.2.1.1
   Glyceraldehyde3-phosphate + Sedoheptulose7-phosphate ⇌ ribose-5-phosphate + D-Xylulose5-phosphate  (cytosol)
   Genes: scaffold00011_55321_56232

15. sedoheptulose-7-phosphate:D-glyceraldehyde-3-phosphate glycolaldehydetransferase (rxn04443_c0), EC 2.2.1.1
   ribose-5-phosphate + Aminofructose 6-phosphate ⇌ Sedoheptulose7-phosphate + Iminoerythrose 4-phosphate  (cytosol)
   Genes: scaffold00011_55321_56232

16. sedoheptulose-7-phosphate:D-glyceraldehyde-3-phosphate glyceronetransferase (rxn01333_c0), EC 2.2.1.2
   Glyceraldehyde3-phosphate + Sedoheptulose7-phosphate ⇌ D-fructose-6-phosphate + D-Erythrose4-phosphate  (cytosol)
   Genes: scaffold00012_57240_57878

17. beta-D-Fructose 6-phosphate:D-glyceraldehyde-3-phosphate glycolaldehyde transferase (rxn15271_c0), EC 2.2.1.1
   Glyceraldehyde3-phosphate + 6-O-phosphonato-beta-D-fructofuranose ⇌ D-Xylulose5-phosphate + D-Erythrose4-phosphate  (cytosol)
   Genes: scaffold00011_55321_56232

18. D-xylulose-5-phosphate:thiamin diphosphate glycolaldehydetransferase (rxn04676_c0), EC 2.2.1.1
   D-Xylulose5-phosphate + TPP ⇌ Glyceraldehyde3-phosphate + 2-(1,2-Dihydroxyethyl)-TPP  (cytosol)
   Genes: scaffold00011_55321_56232

19. Sedoheptulose-7-phosphate:D-glyceraldehyde-3-phosphate glycolaldehyde transferase (rxn15228_c0), EC 2.2.1.1
   Glyceraldehyde3-phosphate + Sedoheptulose7-phosphate ⇌ D-Xylulose5-phosphate + alpha-D-Ribose 5-phosphate  (cytosol)
   Genes: scaffold00011_55321_56232

20. sedoheptulose-7-phosphate:D-glyceraldehyde-3-phosphate glycolaldehydetransferase (rxn15630_c0), EC 2.2.1.1
   Aminofructose 6-phosphate + alpha-D-Ribose 5-phosphate ⇌ Sedoheptulose7-phosphate + Iminoerythrose 4-phosphate  (cytosol)
   Genes: scaffold00011_55321_56232

21. ATP:Sedoheptulose 7-phosphate 1-phosphotransferase (rxn01343_c0), EC 2.7.1.11
   ATP + Sedoheptulose7-phosphate → H+ + ADP + Sedoheptulose 1,7-bisphosphate  (cytosol)
   Genes: scaffold00002_24376_25338 or scaffold00068_346_1353

22. CTP:Sedoheptulose 7-phosphate 1-phosphotransferase (rxn01346_c0), EC 2.7.1.11
   CTP + Sedoheptulose7-phosphate → H+ + CDP + Sedoheptulose 1,7-bisphosphate  (cytosol)
   Genes: scaffold00002_24376_25338 or scaffold00068_346_1353

23. UTP:Sedoheptulose 7-phosphate 1-phosphotransferase (rxn01347_c0), EC 2.7.1.11
   UTP + Sedoheptulose7-phosphate → H+ + UDP + Sedoheptulose 1,7-bisphosphate  (cytosol)
   Genes: scaffold00002_24376_25338 or scaffold00068_346_1353

24. ITP:Sedoheptulose 7-phosphate 1-phosphotransferase (rxn01348_c0), EC 2.7.1.11
   ITP + Sedoheptulose7-phosphate → H+ + IDP + Sedoheptulose 1,7-bisphosphate  (cytosol)
   Genes: scaffold00002_24376_25338 or scaffold00068_346_1353

25. D-Sedoheptulose-7-phosphate:thiamin diphosphate glycolaldehydetransferase (rxn04678_c0), EC 2.2.1.1
   Sedoheptulose7-phosphate + TPP ⇌ ribose-5-phosphate + 2-(1,2-Dihydroxyethyl)-TPP  (cytosol)
   Genes: scaffold00011_55321_56232

26. D-Sedoheptulose-7-phosphate:thiamin diphosphate glycolaldehydetransferase (rxn15640_c0), EC 2.2.1.1
   Sedoheptulose7-phosphate + TPP ⇌ 2-(1,2-Dihydroxyethyl)-TPP + alpha-D-Ribose 5-phosphate  (cytosol)
   Genes: scaffold00011_55321_56232